One subsystem of AGORA2 Bacillus cereus subsp cytotoxis NVH 391 98, a genome-scale metabolic model of Bacillus cereus subsp cytotoxis NVH 391 98, version 2.01: 38 reactions and 14 genes.

1. S-Adenosyl-L-methionine:Anhalonidine O-methyltransferase
   Anhalonidine + S-Adenosyl-L-methionine ⇌ S-Adenosyl-L-homocysteine + Anhalonine + H+  (cytosol)
   Genes: BCER98_RS05105 or BCER98_RS05105

2. S-adenosyl-L-methionine:aklanonate O-methyltransferase
   Aklanonic acid + S-Adenosyl-L-methionine ⇌ S-Adenosyl-L-homocysteine + Aklanonic acid methyl ester  (cytosol)
   Genes: BCER98_RS05105 or BCER98_RS05105

3. S-Adenosyl-L-methionine:zymosterol C-methyltransferase
   S-Adenosyl-L-methionine + zymosterol ⇌ S-Adenosyl-L-homocysteine + Fecosterol + H+  (cytosol)
   Genes: BCER98_RS08540 or BCER98_RS08540

4. S-Adenosyl-L-methionine: Cycloartenol Methyltransferase
   S-Adenosyl-L-methionine + Cycloartenol ⇌ 24-Methylenecycloartanol + S-Adenosyl-L-homocysteine + H+  (cytosol)
   Genes: BCER98_RS08540 or BCER98_RS08540

5. S-Adenosyl-L-methionine:D-cathine N-methyltransferase
   S-Adenosyl-L-methionine + Cathine ⇌ S-Adenosyl-L-homocysteine + H+ + (+)-Pseudoephedrine  (cytosol)
   Genes: BCER98_RS05105 or BCER98_RS05105

6. S-adenosyl-L-methionine:4-demethylpremithramycinone O-methyltransferase
   4-Demethylpremithramycinone + S-Adenosyl-L-methionine ⇌ S-Adenosyl-L-homocysteine + H+ + Premithramycinone  (cytosol)
   Genes: BCER98_RS05105 or BCER98_RS05105

7. S-adenosyl-L-methionine:demethylspheroidene O-methyltransferase
   S-Adenosyl-L-methionine + Hydroxyspirilloxanthin ⇌ S-Adenosyl-L-homocysteine + H+ + Spirilloxanthin  (cytosol)
   Genes: BCER98_RS05105 or BCER98_RS05105

8. S-adenosyl-L-methionine:demethylspheroidene O-methyltransferase
   3,4-Dehydrorhodopin + S-Adenosyl-L-methionine ⇌ S-Adenosyl-L-homocysteine + Anhydrorhodovibrin + H+  (cytosol)
   Genes: BCER98_RS05105 or BCER98_RS05105

9. S-adenosyl-L-methionine:demethylspheroidene O-methyltransferase
   S-Adenosyl-L-methionine + Demethylspheroidene ⇌ S-Adenosyl-L-homocysteine + H+ + Spheroidene  (cytosol)
   Genes: BCER98_RS05105 or BCER98_RS05105

10. S-adenosyl-L-methionine:demethylspheroidene O-methyltransferase
   3,4-Dihydrorhodovibrin + S-Adenosyl-L-methionine ⇌ S-Adenosyl-L-homocysteine + H+ + 3,4,3,4-Tetrahydrospirilloxanthin  (cytosol)
   Genes: BCER98_RS05105 or BCER98_RS05105

11. S-adenosyl-L-methionine:demethylspheroidene O-methyltransferase
   S-Adenosyl-L-methionine + Rhodopin ⇌ 3,4-Dihydroanhydrorhodovibrin + S-Adenosyl-L-homocysteine + H+  (cytosol)
   Genes: BCER98_RS05105 or BCER98_RS05105

12. S-Adenosyl-L-methionine: Floramultine O-methyltransferase
   S-Adenosyl-L-methionine + Floramultine ⇌ S-Adenosyl-L-homocysteine + H+ + Kreysigine  (cytosol)
   Genes: BCER98_RS05105 or BCER98_RS05105

13. S-Adenosyl-L-methionine: 2-Hexaprenyl-6-methoxy-1,4-benzoquinone methyltransferase
   2-Hexaprenyl-6-methoxy-1,4-benzoquinone + S-Adenosyl-L-methionine ⇌ 2-Hexaprenyl-3-methyl-6-methoxy-1,4-benzoquinone + S-Adenosyl-L-homocysteine + H+  (cytosol)
   Genes: BCER98_RS05105 or BCER98_RS05105

14. S-Adenosyl-L-methionine: 2-Hexaprenyl-6-hydroxyphenol methyltransferase
   2-Hexaprenyl-6-hydroxyphenol + S-Adenosyl-L-methionine ⇌ 2-Hexaprenyl-6-methoxyphenol + S-Adenosyl-L-homocysteine + H+  (cytosol)
   Genes: BCER98_RS05105 or BCER98_RS05105

15. S-Adenosyl-L-methionine:Isoandrocymbine O-methyltransferase
   S-Adenosyl-L-methionine + Isoandrocymbine ⇌ S-Adenosyl-L-homocysteine + H+ + O-Methylandrocymbine  (cytosol)
   Genes: BCER98_RS05105 or BCER98_RS05105

16. S-adenosyl-L-methionine:juvenile hormone III acid O-methyltransferase
   S-Adenosyl-L-methionine + Juvenile hormone III acid ⇌ S-Adenosyl-L-homocysteine + Juvenile hormone III  (cytosol)
   Genes: BCER98_RS05105 or BCER98_RS05105

17. S-adenosyl-L-methionine:2-methyl-6-phytyl-1,4-benzoquinol C3-methyltransferase
   2-Methyl-6-phytylquinol + S-Adenosyl-L-methionine ⇌ 2,3-Dimethyl-5-phytylquinol + S-Adenosyl-L-homocysteine + H+  (cytosol)
   Genes: BCER98_RS05105 or BCER98_RS05105

18. S-adenosyl-L-methionine:16-methoxy-2,3-dihydro-3-hydroxytabersonine N-methyltransferase
   16-Methoxy-2,3-dihydro-3-hydroxytabersonine + S-Adenosyl-L-methionine ⇌ S-Adenosyl-L-homocysteine + Deacetoxyvindoline + H+  (cytosol)
   Genes: panB or panB

19. S-Adenosyl-L-methionine:norephedrine N-methyltransferase
   S-Adenosyl-L-methionine + Norephedrine ⇌ S-Adenosyl-L-homocysteine + Ephedrine + H+  (cytosol)
   Genes: BCER98_RS05105 or BCER98_RS05105

20. S-adenosyl-L-methionine:nogalonic-acid O-methyltransferase
   S-Adenosyl-L-methionine + Nogalonic acid ⇌ S-Adenosyl-L-homocysteine + Nogalonic acid methyl ester  (cytosol)
   Genes: BCER98_RS05105 or BCER98_RS05105

21. S-Adenosyl-L-methionine:5,7,4-trihydroxyflavone 4-O-methyltransferase
   S-Adenosyl-L-methionine + Apigenin ⇌ Acacetin + S-Adenosyl-L-homocysteine + H+  (cytosol)
   Genes: BCER98_RS01820

22. 2,7-dihydroxy-4-methoxyisoflavanone hydro-lyase
   2,7-Dihydroxy-4-methoxyisoflavanone ⇌ Formononetin + H2O  (cytosol)
   Genes: BCER98_RS13840

23. Deoxylimonate A-ring-lactonohydrolase
   Deoxylimonate + H2O ⇌ Deoxylimononic acid D-ring-lactone + H+  (cytosol)
   Genes: BCER98_RS17265 or BCER98_RS07660

24. Gamma-Coniceine reductase
   gamma-Coniceine + NADPH ⇌ Coniine + NADP+  (cytosol)
   Genes: pruA

25. hydroxycinnamoyl-CoA:anthocyanidin 3,5-diglucoside 5-O-glucoside-6-O-hydroxycinnamoyltransferase
   Caffeoyl-CoA + Pelargonidin 3,5-di-beta-D-glucoside ⇌ CoA + H+ + Pelargonidin 3-glucoside 5-caffeoylglucoside  (cytosol)
   Genes: glmU

26. hydroxycinnamoyl-CoA:anthocyanidin 3,5-diglucoside 5-O-glucoside-6-O-hydroxycinnamoyltransferase
   Caffeoyl-CoA + Delphinidin 3,5-diglucoside ⇌ CoA + Delphinidin 3-glucoside 5-caffoyl-glucoside + H+  (cytosol)
   Genes: glmU

27. hydroxycinnamoyl-CoA:anthocyanidin 3,5-diglucoside 5-O-glucoside-6-O-hydroxycinnamoyltransferase
   4-coumaroyl-CoA(4-) + Pelargonidin 3,5-di-beta-D-glucoside ⇌ Pelargonidin 3-O-beta-D-glucoside 5-O-(6-coumaroyl-beta-D-glucoside) + CoA  (cytosol)
   Genes: glmU

28. hydroxycinnamoyl-CoA:anthocyanidin 3,5-diglucoside 5-O-glucoside-6-O-hydroxycinnamoyltransferase
   4-coumaroyl-CoA(4-) + Delphinidin 3,5-diglucoside ⇌ Delphinidin 3-O-beta-D-glucoside 5-O-(6-coumaroyl-beta-D-glucoside) + CoA  (cytosol)
   Genes: glmU

29. hydroxycinnamoyl-CoA:anthocyanidin 3,5-diglucoside 5-O-glucoside-6-O-hydroxycinnamoyltransferase
   Caffeoyl-CoA + Cyanin ⇌ Cyanidin 3-glucoside 5-caffeoylglucoside + CoA + H+  (cytosol)
   Genes: glmU

30. hydroxycinnamoyl-CoA:anthocyanidin 3,5-diglucoside 5-O-glucoside-6-O-hydroxycinnamoyltransferase
   4-coumaroyl-CoA(4-) + Cyanin ⇌ Cyanidin 3-O-beta-D-glucoside 5-O-(6-coumaroyl-beta-D-glucoside) + CoA  (cytosol)
   Genes: glmU

31. 2-hydroxy-2,3-dihydrogenistein hydro-lyase (genistein-forming)
   2-Hydroxy-2,3-dihydrogenistein ⇌ Genistein + H2O  (cytosol)
   Genes: BCER98_RS13840

32. Kievitone-hydrate hydro-lyase
   Kievitone hydrate ⇌ H2O + Kievitone  (cytosol)
   Genes: acnA

33. (R)-mandelate:NAD+ 2-oxidoreductase
   NAD+ + (R)-Mandelate ⇌ Benzoylformate + H+ + NADH  (cytosol)
   Genes: asd or asd

34. (R)-(+)-Citronellal:NAD+ Oxidoreductase
   H2O + NAD+ + (R)-(+)-Citronellal ⇌ Citronellate + 2 H+ + NADH  (cytosol)
   Genes: asd or asd

35. (S)-(-)-Citronellal:NAD+ Oxidoreductase
   H2O + NAD+ + (S)-3,7-Dimethyloct-6-enal ⇌ Citronellate + 2 H+ + NADH  (cytosol)
   Genes: asd or asd

36. 2,7,4-trihydroxyisoflavanone hydro-lyase (daidzein-forming)
   2,7,4-Trihydroxyisoflavanone ⇌ Daidzein + H2O  (cytosol)
   Genes: BCER98_RS13840

37. violaxanthin-neoxanthin isomerase (epoxide-opening)
   Violaxanthin ⇌ Neoxanthin  (cytosol)
   Genes: gpmA or BCER98_RS05795 or BCER98_RS13345

38. violaxanthin-neoxanthin isomerase (epoxide-opening)
   9-cis-Neoxanthin ⇌ 9-cis-Violaxanthin  (cytosol)
   Genes: BCER98_RS13345 or BCER98_RS05795 or gpmA

Genes: BCER98_RS05105, BCER98_RS08540, BCER98_RS13840, BCER98_RS17265, BCER98_RS07660, pruA, glmU, acnA, panB, asd, BCER98_RS01820, gpmA, BCER98_RS05795, BCER98_RS13345

Subsystem: Flavonoid, isoflavonoid, and polyphenol metabolism